MapMan bin: Carbohydrate metabolism > plastidial glycolysis > pyruvate kinase
Species: Beta vulgaris
Database: MapMan bin assignment (PLAZA 5.0)
Identifier: 3.12.8
Parent bin: Carbohydrate metabolism > plastidial glycolysis

Genes assigned to this bin (3):
- EL10Ac3g05371
- EL10Ac5g10479
- EL10Ac5g12153
